Erythritol degradation in Lichenibacterium ramalinae

Class: Carbohydrate metabolism. Proteins placed by automatic annotation (unreviewed entries).

Member: L-erythrulose-1-phosphate isomerase (EC 5.3.1.33). Genes: tpiA (D3272_11425, A0A4Q2RCD5), D3272_11705 (A0A4Q2REE7)
  L-erythrulose 1-phosphate = D-erythrulose 4-phosphate [RHEA:49588]
